Transcription factor GATA-4 (GATA-binding factor A, pnr, UniProt P52168)

Organism: Drosophila melanogaster

Function:
Transcriptional regulator involved in several developmental processes during embryonic and imaginal disks development. Involved in determining dorsal cell fate. Acts as an essential transcriptional regulator of proneural achaete-scute complex (AS-C) and is required for its spatial regulation during development of the adult peripheral nervous system, and hence for the positioning of neural precursors. It is the only factor to directly activate AS-C genes.

Regulation:
Serum response factor activates (+) [Serum response factor:Transcription factor GATA-4:Homeobox protein Nkx-2.5]
Transcription factor GATA-4 activates (+) [Serum response factor:Transcription factor GATA-4:Homeobox protein Nkx-2.5]
Homeobox protein Nkx-2.5 activates (+) [Serum response factor:Transcription factor GATA-4:Homeobox protein Nkx-2.5]
[Serum response factor:Transcription factor GATA-4:Homeobox protein Nkx-2.5] activates (+) [Serum response factor:Transcription factor GATA-4:Homeobox protein Nkx-2.5]